One subsystem of EMBL GEMs Vibrio pacinii DSM 19139, a genome-scale metabolic model of Vibrio pacinii DSM 19139: 175 reactions and 107 genes (part 2 of 2).
The model file names no subsystems; reactions are grouped by the subsystem or pathway that their identifiers have in BiGG, VMH, KEGG or MetaCyc, so a group may be only a fragment of its pathway.

99. NMN permease (periplasm)
   NMN [periplasm] -> NMN [cytosol]

100. Phosphatidate transport via ABC system (n-C12:0, periplasm)
   ATP [cytosol] + H2O [cytosol] + 1,2-didodecanoyl-sn-glycerol 3-phosphate [cytosol] -> ADP [cytosol] + H+ [cytosol] + Phosphate [cytosol] + 1,2-didodecanoyl-sn-glycerol 3-phosphate [periplasm]
   Genes: WP_038172549.1 or WP_038172717.1

101. Phosphatidate transport via ABC system (n-C14:0, periplasm)
   ATP [cytosol] + H2O [cytosol] + 1,2-ditetradecanoyl-sn-glycerol 3-phosphate [cytosol] -> ADP [cytosol] + H+ [cytosol] + Phosphate [cytosol] + 1,2-ditetradecanoyl-sn-glycerol 3-phosphate [periplasm]
   Genes: WP_038172549.1 or WP_038172717.1

102. Phosphatidate transport via ABC system (n-C14:1, periplasm)
   ATP [cytosol] + H2O [cytosol] + 1,2-ditetradec-7-enoyl-sn-glycerol 3-phosphate [cytosol] -> ADP [cytosol] + H+ [cytosol] + Phosphate [cytosol] + 1,2-ditetradec-7-enoyl-sn-glycerol 3-phosphate [periplasm]
   Genes: WP_038172549.1 or WP_038172717.1

103. Phosphatidate transport via ABC system (n-C16:0, periplasm)
   ATP [cytosol] + H2O [cytosol] + 1,2-dihexadecanoyl-sn-glycerol 3-phosphate [cytosol] -> ADP [cytosol] + H+ [cytosol] + Phosphate [cytosol] + 1,2-dihexadecanoyl-sn-glycerol 3-phosphate [periplasm]
   Genes: WP_038172549.1 or WP_038172717.1

104. Phosphatidate transport via ABC system (n-C16:1, periplasm)
   ATP [cytosol] + H2O [cytosol] + 1,2-dihexadec-9-enoyl-sn-glycerol 3-phosphate [cytosol] -> ADP [cytosol] + H+ [cytosol] + Phosphate [cytosol] + 1,2-dihexadec-9-enoyl-sn-glycerol 3-phosphate [periplasm]
   Genes: WP_038172549.1 or WP_038172717.1

105. Phosphatidate transport via ABC system (n-C18:0, periplasm)
   ATP [cytosol] + H2O [cytosol] + 1,2-dioctadecanoyl-sn-glycerol 3-phosphate [cytosol] -> ADP [cytosol] + H+ [cytosol] + Phosphate [cytosol] + 1,2-dioctadecanoyl-sn-glycerol 3-phosphate [periplasm]
   Genes: WP_038172549.1 or WP_038172717.1

106. Phosphatidate transport via ABC system (n-C18:1, periplasm)
   ATP [cytosol] + H2O [cytosol] + 1,2-dioctadec-11-enoyl-sn-glycerol 3-phosphate [cytosol] -> ADP [cytosol] + H+ [cytosol] + Phosphate [cytosol] + 1,2-dioctadec-11-enoyl-sn-glycerol 3-phosphate [periplasm]
   Genes: WP_038172549.1 or WP_038172717.1

107. Phosphatidylethanolamine transport via ABC system (n-C12:0, periplasm)
   ATP [cytosol] + H2O [cytosol] + Phosphatidylethanolamine (didodecanoyl, n-C12:0) [cytosol] -> ADP [cytosol] + H+ [cytosol] + Phosphate [cytosol] + Phosphatidylethanolamine (didodecanoyl, n-C12:0) [periplasm]
   Genes: WP_038172549.1 or WP_038172717.1 or WP_038177459.1

108. Phosphatidylethanolamine transport via ABC system (n-C14:0, periplasm)
   ATP [cytosol] + H2O [cytosol] + Phosphatidylethanolamine (ditetradecanoyl, n-C14:0) [cytosol] -> ADP [cytosol] + H+ [cytosol] + Phosphate [cytosol] + Phosphatidylethanolamine (ditetradecanoyl, n-C14:0) [periplasm]
   Genes: WP_038172549.1 or WP_038172717.1

109. Phosphatidylethanolamine transport via ABC system (n-C14:1, periplasm)
   ATP [cytosol] + H2O [cytosol] + Phosphatidylethanolamine (ditetradec-7-enoyl, n-C14:1) [cytosol] -> ADP [cytosol] + H+ [cytosol] + Phosphate [cytosol] + Phosphatidylethanolamine (ditetradec-7-enoyl, n-C14:1) [periplasm]
   Genes: WP_038172549.1 or WP_038172717.1

110. Phosphatidylethanolamine transport via ABC system (n-C16:0, periplasm)
   ATP [cytosol] + H2O [cytosol] + Phosphatidylethanolamine (dihexadecanoyl, n-C16:0) [cytosol] -> ADP [cytosol] + H+ [cytosol] + Phosphate [cytosol] + Phosphatidylethanolamine (dihexadecanoyl, n-C16:0) [periplasm]
   Genes: WP_038172549.1 or WP_038172717.1 or WP_038177459.1

111. Phosphatidylethanolamine transport via ABC system (n-C16:1, periplasm)
   ATP [cytosol] + H2O [cytosol] + Phosphatidylethanolamine (dihexadec-9enoyl, n-C16:1) [cytosol] -> ADP [cytosol] + H+ [cytosol] + Phosphate [cytosol] + Phosphatidylethanolamine (dihexadec-9enoyl, n-C16:1) [periplasm]
   Genes: WP_038172549.1 or WP_038172717.1 or WP_038177459.1

112. Phosphatidylethanolamine transport via ABC system (n-C18:0, periplasm)
   ATP [cytosol] + H2O [cytosol] + Phosphatidylethanolamine (dioctadecanoyl, n-C18:0) [cytosol] -> ADP [cytosol] + H+ [cytosol] + Phosphate [cytosol] + Phosphatidylethanolamine (dioctadecanoyl, n-C18:0) [periplasm]
   Genes: WP_038172549.1 or WP_038172717.1 or WP_038177459.1

113. Phosphatidylethanolamine transport via ABC system (n-C18:1, periplasm)
   ATP [cytosol] + H2O [cytosol] + Phosphatidylethanolamine (dioctadec-11-enoyl, n-C18:1) [cytosol] -> ADP [cytosol] + H+ [cytosol] + Phosphate [cytosol] + Phosphatidylethanolamine (dioctadec-11-enoyl, n-C18:1) [periplasm]
   Genes: WP_038172549.1 or WP_038172717.1 or WP_038177459.1

114. Phosphatidylglycerol transport via ABC system (n-C12:0, periplasm)
   ATP [cytosol] + H2O [cytosol] + Phosphatidylglycerol (didodecanoyl, n-C12:0) [cytosol] -> ADP [cytosol] + H+ [cytosol] + Phosphate [cytosol] + Phosphatidylglycerol (didodecanoyl, n-C12:0) [periplasm]
   Genes: WP_038172549.1 or WP_038172717.1

115. Phosphatidylglycerol transport via ABC system (n-C14:0, periplasm)
   ATP [cytosol] + H2O [cytosol] + Phosphatidylglycerol (ditetradecanoyl, n-C14:0) [cytosol] -> ADP [cytosol] + H+ [cytosol] + Phosphate [cytosol] + Phosphatidylglycerol (ditetradecanoyl, n-C14:0) [periplasm]
   Genes: WP_038172549.1 or WP_038172717.1

116. Phosphatidylglycerol transport via ABC system (n-C14:1, periplasm)
   ATP [cytosol] + H2O [cytosol] + Phosphatidylglycerol (ditetradec-7-enoyl, n-C14:1) [cytosol] -> ADP [cytosol] + H+ [cytosol] + Phosphate [cytosol] + Phosphatidylglycerol (ditetradec-7-enoyl, n-C14:1) [periplasm]
   Genes: WP_038172549.1 or WP_038172717.1

117. Phosphatidylglycerol transport via ABC system (n-C16:0, periplasm)
   ATP [cytosol] + H2O [cytosol] + Phosphatidylglycerol (dihexadecanoyl, n-C16:0) [cytosol] -> ADP [cytosol] + H+ [cytosol] + Phosphate [cytosol] + Phosphatidylglycerol (dihexadecanoyl, n-C16:0) [periplasm]
   Genes: WP_038172549.1 or WP_038172717.1

118. Phosphatidylglycerol transport via ABC system (n-C16:1, periplasm)
   ATP [cytosol] + H2O [cytosol] + Phosphatidylglycerol (dihexadec-9-enoyl, n-C16:1) [cytosol] -> ADP [cytosol] + H+ [cytosol] + Phosphate [cytosol] + Phosphatidylglycerol (dihexadec-9-enoyl, n-C16:1) [periplasm]
   Genes: WP_038172549.1 or WP_038172717.1

119. Phosphatidylglycerol transport via ABC system (n-C18:0, periplasm)
   ATP [cytosol] + H2O [cytosol] + Phosphatidylglycerol (dioctadecanoyl, n-C18:0) [cytosol] -> ADP [cytosol] + H+ [cytosol] + Phosphate [cytosol] + Phosphatidylglycerol (dioctadecanoyl, n-C18:0) [periplasm]
   Genes: WP_038172549.1 or WP_038172717.1

120. Phosphatidylglycerol transport via ABC system (n-C18:1, periplasm)
   ATP [cytosol] + H2O [cytosol] + Phosphatidylglycerol (dioctadec-11-enoyl, n-C18:1) [cytosol] -> ADP [cytosol] + H+ [cytosol] + Phosphate [cytosol] + Phosphatidylglycerol (dioctadec-11-enoyl, n-C18:1) [periplasm]
   Genes: WP_038172549.1 or WP_038172717.1

121. Phosphatidylglycerophosphate transport via ABC system (n-C12:0, periplasm)
   ATP [cytosol] + H2O [cytosol] + Phosphatidylglycerophosphate (didodecanoyl, n-C12:0) [cytosol] -> ADP [cytosol] + H+ [cytosol] + Phosphate [cytosol] + Phosphatidylglycerophosphate (didodecanoyl, n-C12:0) [periplasm]
   Genes: WP_038172549.1 or WP_038172717.1 or WP_038177459.1

122. Phosphatidylglycerophosphate transport via ABC system (n-C14:0, periplasm)
   ATP [cytosol] + H2O [cytosol] + Phosphatidylglycerophosphate (ditetradecanoyl, n-C14:0) [cytosol] -> ADP [cytosol] + H+ [cytosol] + Phosphate [cytosol] + Phosphatidylglycerophosphate (ditetradecanoyl, n-C14:0) [periplasm]
   Genes: WP_038172549.1 or WP_038172717.1

123. Phosphatidylglycerophosphate transport via ABC system (n-C14:1, periplasm)
   ATP [cytosol] + H2O [cytosol] + Phosphatidylglycerophosphate (ditetradec-7-enoyl, n-C14:1) [cytosol] -> ADP [cytosol] + H+ [cytosol] + Phosphate [cytosol] + Phosphatidylglycerophosphate (ditetradec-7-enoyl, n-C14:1) [periplasm]
   Genes: WP_038172549.1 or WP_038172717.1

124. Phosphatidylglycerophosphate transport via ABC system (n-C16:0, periplasm)
   ATP [cytosol] + H2O [cytosol] + Phosphatidylglycerophosphate (dihexadecanoyl, n-C16:0) [cytosol] -> ADP [cytosol] + H+ [cytosol] + Phosphate [cytosol] + Phosphatidylglycerophosphate (dihexadecanoyl, n-C16:0) [periplasm]
   Genes: WP_038172549.1 or WP_038172717.1 or WP_038177459.1

125. Phosphatidylglycerophosphate transport via ABC system (n-C16:1, periplasm)
   ATP [cytosol] + H2O [cytosol] + Phosphatidylglycerophosphate (dihexadec-9-enoyl, n-C16:1) [cytosol] -> ADP [cytosol] + H+ [cytosol] + Phosphate [cytosol] + Phosphatidylglycerophosphate (dihexadec-9-enoyl, n-C16:1) [periplasm]
   Genes: WP_038172549.1 or WP_038172717.1 or WP_038177459.1

126. Phosphatidylglycerophosphate transport via ABC system (n-C18:0, periplasm)
   ATP [cytosol] + H2O [cytosol] + Phosphatidylglycerophosphate (dioctadecanoyl, n-C18:0) [cytosol] -> ADP [cytosol] + H+ [cytosol] + Phosphate [cytosol] + Phosphatidylglycerophosphate (dioctadecanoyl, n-C18:0) [periplasm]
   Genes: WP_038172549.1 or WP_038172717.1 or WP_038177459.1

127. Phosphatidylglycerophosphate transport via ABC system (n-C18:1, periplasm)
   ATP [cytosol] + H2O [cytosol] + Phosphatidylglycerophosphate (dioctadec-11-enoyl, n-C18:1) [cytosol] -> ADP [cytosol] + H+ [cytosol] + Phosphate [cytosol] + Phosphatidylglycerophosphate (dioctadec-11-enoyl, n-C18:1) [periplasm]
   Genes: WP_038172549.1 or WP_038172717.1 or WP_038177459.1

128. L-phenylalanine reversible transport via proton symport (periplasm)
   H+ [periplasm] + L-Phenylalanine [periplasm] <-> H+ [cytosol] + L-Phenylalanine [cytosol]
   Genes: WP_038173180.1

129. Propanal transport via channel (periplasm)
   Propanal [cytosol] <-> Propanal [periplasm]

130. H+/Propionate symporter (periplasm)
   H+ [periplasm] + Propionate (n-C3:0) [periplasm] -> H+ [cytosol] + Propionate (n-C3:0) [cytosol]
   Genes: WP_038175100.1

131. Na+/Propionate symporter (periplasm)
   Sodium [periplasm] + Propionate (n-C3:0) [periplasm] -> Sodium [cytosol] + Propionate (n-C3:0) [cytosol]
   Genes: WP_038175100.1 or WP_038177445.1

132. 3-phenylpropionate transport via proton symport, reversible (periplasm)
   H+ [periplasm] + Phenylpropanoate [periplasm] <-> H+ [cytosol] + Phenylpropanoate [cytosol]
   Genes: WP_038175096.1

133. L-proline transport via ABC system (periplasm)
   ATP [cytosol] + H2O [cytosol] + L-Proline [periplasm] -> ADP [cytosol] + H+ [cytosol] + Phosphate [cytosol] + L-Proline [cytosol]
   Genes: (WP_038176762.1 and WP_038176764.1 and WP_038176766.1) or (WP_038177342.1 and WP_038177344.1 and WP_038177345.1) or (WP_038174790.1 and WP_038174791.1 and WP_038174792.1 and WP_038174793.1)

134. L-Prolinylglycine (Pro-Gly) transport via ABC system (periplasm)
   ATP [cytosol] + H2O [cytosol] + L-Prolinylglycine [periplasm] -> ADP [cytosol] + H+ [cytosol] + Phosphate [cytosol] + L-Prolinylglycine [cytosol]

135. Na+/Proline-L symporter (periplasm)
   Sodium [periplasm] + L-Proline [periplasm] -> Sodium [cytosol] + L-Proline [cytosol]
   Genes: WP_038177445.1

136. Putrescine transport via ABC system (periplasm), EC 3.6.3.31
   ATP [cytosol] + H2O [cytosol] + Putrescine [periplasm] -> ADP [cytosol] + H+ [cytosol] + Phosphate [cytosol] + Putrescine [cytosol]
   Genes: WP_038174459.1 or (WP_038173158.1 and WP_038173159.1 and WP_038173163.1 and WP_051686476.1) or (WP_038174729.1 and WP_038174731.1 and WP_038174732.1 and WP_038174733.1)

137. Putrescine/ornithine antiporter (periplasm)
   Ornithine [cytosol] + Putrescine [periplasm] <-> Putrescine [cytosol] + Ornithine [periplasm]
   Genes: WP_038176677.1

138. Arginine/ornithine antiporter (periplasm)
   Ornithine [cytosol] + L-Arginine [periplasm] <-> L-Arginine [cytosol] + Ornithine [periplasm]
   Genes: WP_038174618.1

139. Arginine/agmatine antiport (periplasm)
   Agmatine [cytosol] + L-Arginine [periplasm] <-> L-Arginine [cytosol] + Agmatine [periplasm]
   Genes: WP_038176816.1

140. L-arginine transport out via proton antiport (cytoplasm to periplasm)
   L-Arginine [cytosol] + H+ [periplasm] -> H+ [cytosol] + L-Arginine [periplasm]
   Genes: WP_038173666.1

141. L-arginine transport via ABC system (periplasm), EC 3.6.3.21
   ATP [cytosol] + H2O [cytosol] + L-Arginine [periplasm] -> ADP [cytosol] + L-Arginine [cytosol] + H+ [cytosol] + Phosphate [cytosol]
   Genes: (WP_038172683.1 and WP_038172685.1 and WP_038172687.1 and WP_038172688.1) or (WP_038174790.1 and WP_038174791.1 and WP_038174792.1 and WP_038174793.1)

142. Ornithine transport via ABC system (periplasm), EC 3.6.3.21
   ATP [cytosol] + H2O [cytosol] + Ornithine [periplasm] -> ADP [cytosol] + H+ [cytosol] + Ornithine [cytosol] + Phosphate [cytosol]
   Genes: WP_038172683.1 and WP_038172685.1 and WP_038172687.1 and WP_038172688.1

143. Putrescine transport in via proton symport
   H+ [periplasm] + Putrescine [periplasm] -> H+ [cytosol] + Putrescine [cytosol]
   Genes: WP_038176677.1

144. Pyridoxamine import
   Pyridoxamine [periplasm] -> Pyridoxamine [cytosol]

145. Pyruvate transport via sodium symport
   Sodium [periplasm] + Pyruvate [periplasm] -> Sodium [cytosol] + Pyruvate [cytosol]
   Genes: WP_038175100.1

146. D-ribose transport via ABC system (periplasm), EC 3.6.3.17
   ATP [cytosol] + H2O [cytosol] + D-Ribose [periplasm] -> ADP [cytosol] + H+ [cytosol] + Phosphate [cytosol] + D-Ribose [cytosol]
   Genes: WP_038173139.1 or (WP_038173214.1 and WP_038173216.1 and WP_038173217.1 and WP_038173564.1)

147. Salmochelin S4 transport via ABC system periplasm
   ATP [cytosol] + H2O [cytosol] + Salmochelin-S4 [cytosol] -> ADP [cytosol] + H+ [cytosol] + Phosphate [cytosol] + Salmochelin-S4 [periplasm]
   Genes: WP_038177459.1

148. L-serine reversible transport via proton symport (periplasm)
   H+ [periplasm] + L-Serine [periplasm] <-> H+ [cytosol] + L-Serine [cytosol]
   Genes: WP_038172484.1

149. L-serine via sodium symport (periplasm)
   Sodium [periplasm] + L-Serine [periplasm] -> Sodium [cytosol] + L-Serine [cytosol]
   Genes: WP_038177470.1

150. D-tartrate transport via proton symport (3 H) (periplasm)
   3 H+ [periplasm] + D-tartrate [periplasm] -> 3 H+ [cytosol] + D-tartrate [cytosol]
   Genes: WP_038175895.1

151. Taurine transport via ABC system (periplasm), EC 3.6.3.36
   ATP [cytosol] + H2O [cytosol] + Taurine [periplasm] -> ADP [cytosol] + H+ [cytosol] + Phosphate [cytosol] + Taurine [cytosol]

152. Thiamine transport via ABC system (periplasm)
   ATP [cytosol] + H2O [cytosol] + Thiamin [periplasm] -> ADP [cytosol] + H+ [cytosol] + Phosphate [cytosol] + Thiamin [cytosol]
   Genes: WP_038175270.1 and WP_038175271.1 and WP_038175273.1

153. Trehalose transport via PEP:Pyr PTS (periplasm), EC 2.7.1.69
   Phosphoenolpyruvate [cytosol] + Trehalose [periplasm] -> Pyruvate [cytosol] + Alpha,alpha'-Trehalose 6-phosphate [cytosol]
   Genes: (WP_032552209.1 and WP_038175495.1 and WP_038176208.1) or (WP_032552209.1 and WP_038175495.1 and WP_038175496.1 and WP_038176208.1)

154. L-tryptophan reversible transport via proton symport (periplasm)
   H+ [periplasm] + L-Tryptophan [periplasm] <-> H+ [cytosol] + L-Tryptophan [cytosol]
   Genes: WP_038173180.1

155. L-tyrosine reversible transport via proton symport (periplasm)
   H+ [periplasm] + L-Tyrosine [periplasm] <-> H+ [cytosol] + L-Tyrosine [cytosol]
   Genes: WP_038173180.1 or WP_038176493.1

156. Urea transport via facilitate diffusion (periplasm)
   Urea [periplasm] <-> Urea [cytosol]

157. Uridine transport in via proton symport (periplasm)
   H+ [periplasm] + Uridine [periplasm] <-> H+ [cytosol] + Uridine [cytosol]

158. L-valine transport via ABC system (periplasm)
   ATP [cytosol] + H2O [cytosol] + L-Valine [periplasm] -> ADP [cytosol] + H+ [cytosol] + Phosphate [cytosol] + L-Valine [cytosol]
   Genes: WP_038174790.1 and WP_038174791.1 and WP_038174792.1 and WP_038174793.1

159. L-valine reversible transport via proton symport (periplasm)
   H+ [periplasm] + L-Valine [periplasm] <-> H+ [cytosol] + L-Valine [cytosol]
   Genes: WP_038173908.1

160. L-cysteine export via ABC system (cytoplasm to periplasm), EC 3.6.3.21
   ATP [cytosol] + L-Cysteine [cytosol] + H2O [cytosol] -> ADP [cytosol] + H+ [cytosol] + Phosphate [cytosol] + L-Cysteine [periplasm]
   Genes: WP_038172524.1 and WP_038172526.1

161. L-cysteine uptake via ABC system (periplasm), EC 3.6.3.21
   ATP [cytosol] + H2O [cytosol] + L-Cysteine [periplasm] -> ADP [cytosol] + L-Cysteine [cytosol] + H+ [cytosol] + Phosphate [cytosol]
   Genes: WP_038175798.1 and WP_038175801.1 and WP_038175802.1

162. L-cysteine export via facilitated transport
   L-Cysteine [cytosol] -> L-Cysteine [periplasm]
   Genes: WP_038173257.1 or WP_038173481.1 or WP_038175974.1

163. D-arabinose transport via proton symport (periplasm)
   H+ [periplasm] + D Arabinose [periplasm] -> H+ [cytosol] + D Arabinose [cytosol]
   Genes: WP_038175341.1

164. D-arabinose transport via proton antiport (periplasm)
   H+ [periplasm] + D Arabinose [cytosol] -> H+ [cytosol] + D Arabinose [periplasm]
   Genes: WP_038176529.1

165. Formate transport via proton symport (uptake only, periplasm)
   Formate [periplasm] + H+ [periplasm] -> Formate [cytosol] + H+ [cytosol]
   Genes: WP_084186052.1

166. Formate transport via diffusion (cytoplasm to periplasm)
   Formate [cytosol] -> Formate [periplasm]
   Genes: WP_084186052.1

167. Oxalate:Formate antiporter (periplasm)
   Formate [cytosol] + Oxalate [periplasm] <-> Oxalate [cytosol] + Formate [periplasm]
   Genes: WP_038177282.1

168. Lactose transport via proton aniport (periplasm)
   Lactose [cytosol] + H+ [periplasm] -> H+ [cytosol] + Lactose [periplasm]
   Genes: WP_084185929.1

169. Lactose transport via proton symport (periplasm)
   H+ [periplasm] + Lactose [periplasm] <-> H+ [cytosol] + Lactose [cytosol]

170. L-lysine transport via ABC system (periplasm), EC 3.6.3.21
   ATP [cytosol] + H2O [cytosol] + L-Lysine [periplasm] -> ADP [cytosol] + H+ [cytosol] + L-Lysine [cytosol] + Phosphate [cytosol]
   Genes: WP_038172683.1 and WP_038172685.1 and WP_038172687.1 and WP_038172688.1

171. L-lysine transport out via proton antiport (cytoplasm to periplasm)
   L-Lysine [cytosol] + H+ [periplasm] -> H+ [cytosol] + L-Lysine [periplasm]
   Genes: WP_038173666.1 or WP_038174399.1

172. Spermidine transport via ABC system (periplasm), EC 3.6.3.31
   ATP [cytosol] + H2O [cytosol] + Spermidine [periplasm] -> ADP [cytosol] + H+ [cytosol] + Phosphate [cytosol] + Spermidine [cytosol]
   Genes: (WP_038173158.1 and WP_038173159.1 and WP_038173163.1 and WP_051686476.1) or (WP_038174729.1 and WP_038174731.1 and WP_038174732.1 and WP_038174733.1)

173. Spermidine transport out via proton antiport (periplasm)
   Spermidine [cytosol] + H+ [periplasm] -> H+ [cytosol] + Spermidine [periplasm]
   Genes: WP_038174198.1

174. L-threonine efflux transport via proton antiport (periplasm)
   L-Threonine [cytosol] + H+ [periplasm] -> H+ [cytosol] + L-Threonine [periplasm]
   Genes: WP_038175610.1

175. L-threonine  via sodium symport (periplasm)
   Sodium [periplasm] + L-Threonine [periplasm] -> Sodium [cytosol] + L-Threonine [cytosol]
   Genes: WP_038177470.1

Subsystem: Transport, Inner Membrane